Glycogen biosynthesis in Thauera humireducens

Class: Glycan biosynthesis. Proteins placed by automatic annotation (unreviewed entries).

Member: glucose-1-phosphate adenylyltransferase (EC 2.7.7.27). Genes: glgC (AC731_004150, A0A140IEM4)
  alpha-D-glucose 1-phosphate + ATP + H(+) = ADP-alpha-D-glucose + diphosphate [RHEA:12120]
Member: starch synthase (EC 2.4.1.21). Genes: glgA (AC731_004145, A0A140IEM3)
  [(1->4)-alpha-D-glucosyl](n) + ADP-alpha-D-glucose = [(1->4)-alpha-D-glucosyl](n+1) + ADP + H(+) [RHEA:18189]
Other members. Genes: glgB (AC731_004165, A0A127KBC9)
